Glycerophospholipid metabolism in Kingella negevensis

Class: Membrane lipid metabolism. Proteins placed by automatic annotation (unreviewed entries).

Member: glycerol-3-phosphate dehydrogenase [NAD(P)(+)] (EC 1.1.1.94); glycerol-3-phosphate dehydrogenase (NAD(+)) (EC 1.1.1.8). Genes: gpsA (KEBURONENSIS_00645, A0A238HGV5)
  sn-glycerol 3-phosphate + NAD(+) = dihydroxyacetone phosphate + NADH + H(+) [RHEA:11092]
  sn-glycerol 3-phosphate + NADP(+) = dihydroxyacetone phosphate + NADPH + H(+) [RHEA:11096]
